# beta-Lactam resistance - Burkholderia metallica
KEGG pathway bmec01501
Organism: Burkholderia metallica (Prokaryotes > Bacteria > Betaproteobacteria > Burkholderia)
Projected from a reference pathway through KEGG orthologs, so not all of it need apply to this organism.
Class: Human Diseases > Drug resistance: antimicrobial

## Interactions and regulation (reference wiring, genes placed by orthology)
  Key: -> activation, -| inhibition, => induced expression, =| repressed expression, --- binding, -+- dissociation, ..> indirect effect, -/- lost interaction, ... state change.
  UDPMurNAc(oyl-L-Ala-D-gamma-Glu-L-Lys-D-Ala-D-Ala) -| WJ16_29300 [ampR]
  WJ16_29300 [ampR] =| ampC
  WJ16_29890 [ompU] -> beta-Lactam antibiotics
  beta-Lactam antibiotics -| WJ16_01565 [mrcA] group (WJ16_01565 [mrcA], WJ16_09990 [mrcA], WJ16_25810 [mrcA], WJ16_30800 [mrcA], WJ16_31545 [mrcA]); WJ16_15785 [mrdA]; WJ16_02385 [ftsI]/WJ16_25200 [ftsI]; the complex of WJ16_10620 [acrB] group (WJ16_10620 [acrB], WJ16_13380 [acrB], WJ16_16420 [acrB], WJ16_25505 [acrB], WJ16_08145 [mexY], WJ16_17265 [adeB]) + WJ16_10625 [acrA] group (WJ16_10625 [acrA], WJ16_13385 [acrA], WJ16_16415 [acrA], WJ16_25500 [acrA], WJ16_08140 [mexX], WJ16_17270 [adeA]) + WJ16_06380 [tolC] group (WJ16_06380 [tolC], WJ16_28060 [tolC], WJ16_00260 [oprM], WJ16_07005 [oprM], WJ16_07280 [oprM], WJ16_08150 [oprM], WJ16_08640 [oprM], WJ16_10630 [oprM], WJ16_13375 [oprM], WJ16_16425 [oprM], WJ16_17260 [oprM])
  beta-Lactam antibiotics -> WJ16_15725 [ampG]; oppB group (oppB, oppD, WJ16_31995 [oppA], WJ16_31985 [oppC], WJ16_31975 [oppF]) (indirect effect)
  oppB group -> WJ16_05345 [nagZ] (indirect effect)
  WJ16_15725 [ampG] -> WJ16_05345 [nagZ] (indirect effect)
  WJ16_05345 [nagZ] -| WJ16_29300 [ampR] (indirect effect)
  WJ16_08135 [mexZ] =| WJ16_08140 [mexX]; WJ16_08145 [mexY]
  WJ16_17275 [adeS]/WJ16_20410 [adeS] -> WJ16_17270 [adeA]; WJ16_17265 [adeB] (indirect effect)
  ampC -| beta-Lactam antibiotics
  WJ16_21030 [oxa] -| beta-Lactam antibiotics
  WJ16_27690 [penP]/WJ16_29295 [penP] -| beta-Lactam antibiotics
  WJ16_17255 [adeR]/WJ16_20415 [adeR] -> WJ16_17270 [adeA]; WJ16_17265 [adeB] (indirect effect)

## Genes
  WJ16_29890: porin [K08720]
  WJ16_15725: AmpG family muropeptide MFS transporter [K08218]
  WJ16_05345: beta-hexosaminidase [K01207; EC 3.2.1.52]
  WJ16_29300: LysR family transcriptional regulator [K17850]
  ampC (WJ16_19355): class C beta-lactamase [K01467; EC 3.5.2.6]
  WJ16_31995: peptide ABC transporter substrate-binding protein [K15580]
  oppB (WJ16_31990): oligopeptide transporter permease [K15581]
  WJ16_31985: peptide ABC transporter permease [K15582]
  oppD (WJ16_31980): oligopeptide transporter ATP-binding component [K15583]
  WJ16_31975: peptide ABC transporter ATP-binding protein [K10823]
  WJ16_27690: class A beta-lactamase [K17836; EC 3.5.2.6]
  WJ16_29295: class A beta-lactamase [K17836; EC 3.5.2.6]
  WJ16_08135: TetR family transcriptional regulator [K18129]
  WJ16_08140: multidrug transporter [K18094]
  WJ16_08145: multidrug transporter [K18095]
  WJ16_10625: RND transporter MFP subunit [K03585]
  WJ16_13385: hemolysin D [K03585]
  WJ16_16415: hemolysin D [K03585]
  WJ16_25500: RND transporter MFP subunit [K03585]
  WJ16_10620: RND transporter [K18138]
  WJ16_13380: multidrug transporter [K18138]
  WJ16_16420: multidrug transporter [K18138]
  WJ16_25505: RND transporter [K18138]
  WJ16_00260: RND transporter [K18139]
  WJ16_07005: RND transporter [K18139]
  WJ16_07280: MarR family transcriptional regulator [K18139]
  WJ16_08150: multidrug transporter [K18139]
  WJ16_08640: multidrug RND transporter [K18139]
  WJ16_10630: RND transporter [K18139]
  WJ16_13375: multidrug transporter [K18139]
  WJ16_16425: multidrug transporter [K18139]
  WJ16_17260: RND transporter [K18139]
  WJ16_17275: histidine kinase [K18143; EC 2.7.13.3]
  WJ16_20410: histidine kinase [K18143; EC 2.7.13.3]
  WJ16_17255: two-component system response regulator [K18144]
  WJ16_20415: two-component system response regulator [K18144]
  WJ16_17270: RND transporter [K18145]
  WJ16_17265: acriflavine resistance protein B [K18146]
  WJ16_06380: channel protein TolC [K12340]
  WJ16_28060: RND transporter [K12340]
  WJ16_01565: penicillin-binding protein [K05366; EC 2.4.99.28, 3.4.16.4]
  WJ16_09990: penicillin-binding protein [K05366; EC 2.4.99.28, 3.4.16.4]
  WJ16_25810: penicillin-binding protein [K05366; EC 2.4.99.28, 3.4.16.4]
  WJ16_30800: penicillin-binding protein [K05366; EC 2.4.99.28, 3.4.16.4]
  WJ16_31545: penicillin-binding protein [K05366; EC 2.4.99.28, 3.4.16.4]
  WJ16_15785: penicillin-binding protein 2 [K05515; EC 3.4.16.4]
  WJ16_02385: cell division protein [K03587; EC 3.4.16.4]
  WJ16_25200: cell division protein [K03587; EC 3.4.16.4]
  WJ16_21030: class D beta-lactamase [K17838; EC 3.5.2.6]

## Modules complete in this genome
  Multidrug resistance, efflux pump AdeABC (M00649)
